Dimethylallyl diphosphate biosynthesis in Xenorhabdus khoisanae

Class: Isoprenoid biosynthesis. Proteins placed by automatic annotation (unreviewed entries).

Sub-pathway: dimethylallyl diphosphate from (2E)-4-hydroxy-3-methylbutenyl diphosphate
Step 1 of 1: 4-hydroxy-3-methylbut-2-enyl diphosphate reductase (EC 1.17.7.4). Genes: ispH (AB204_00740, A0A0J5FYR9)
  dimethylallyl diphosphate + 2 oxidized [2Fe-2S]-[ferredoxin] + H2O = (2E)-4-hydroxy-3-methylbut-2-enyl diphosphate + 2 reduced [2Fe-2S]-[ferredoxin] + 2 H(+) [RHEA:24825]
  isopentenyl diphosphate + 2 oxidized [2Fe-2S]-[ferredoxin] + H2O = (2E)-4-hydroxy-3-methylbut-2-enyl diphosphate + 2 reduced [2Fe-2S]-[ferredoxin] + 2 H(+) [RHEA:24488]
